Pathway: Alanine, aspartate and glutamate metabolism - Weissella koreensis
KEGG pathway wko00250
Organism: Weissella koreensis (Prokaryotes > Bacteria > Bacilli > Weissella)
Projected from a reference pathway through KEGG orthologs, so not all of it need apply to this organism.
Class: Metabolism > Amino acid metabolism

## Reactions
* L-Glutamate => L-Glutamine. ATP + L-Glutamate + Ammonia <=> ADP + Orthophosphate + L-Glutamine (R00253, EC 6.3.1.2). Catalysed by glutamine synthetase: WKK_04720.
* L-Glutamine => Ammonia + L-Glutamate. L-Glutamine + H2O <=> L-Glutamate + Ammonia (R00256, EC 6.3.5.5). Catalysed by carbamoyl-phosphate synthase large subunit: WKK_06175; carbamoyl-phosphate synthase small subunit: WKK_06170.
* L-Glutamine => Carbamoyl phosphate. 2 ATP + L-Glutamine + HCO3- + H2O <=> 2 ADP + Orthophosphate + L-Glutamate + Carbamoyl phosphate (R00575, EC 6.3.5.5). Catalysed by carbamoyl-phosphate synthase large subunit: WKK_06175; carbamoyl-phosphate synthase small subunit: WKK_06170.
* L-Glutamine => D-Glucosamine 6-phosphate. L-Glutamine + D-Fructose 6-phosphate <=> L-Glutamate + D-Glucosamine 6-phosphate (R00768, EC 2.6.1.16). Catalysed by glutamine---fructose-6-phosphate transaminase (isomerizing): WKK_05945.
* L-Asparagine => L-Aspartate. L-Asparagine + H2O <=> L-Aspartate + Ammonia (R00485, EC 3.5.1.1). Catalysed by L-asparaginase: WKK_04055.
* L-Aspartate => N6-(1,2-Dicarboxyethyl)-AMP. GTP + IMP + L-Aspartate <=> GDP + Orthophosphate + N6-(1,2-Dicarboxyethyl)-AMP (R01135, EC 6.3.4.4). Catalysed by adenylosuccinate synthase: WKK_04795.
* N6-(1,2-Dicarboxyethyl)-AMP => Fumarate. N6-(1,2-Dicarboxyethyl)-AMP <=> Fumarate + AMP (R01083, EC 4.3.2.2). Catalysed by adenylosuccinate lyase: WKK_05980.
